L-arginine biosynthesis in Mycobacterium avium subsp. hominissuis

Class: Amino-acid biosynthesis. Proteins placed by automatic annotation (unreviewed entries).

Sub-pathway: N(2)-acetyl-L-ornithine from L-glutamate
Step 1 of 4: amino-acid N-acetyltransferase (EC 2.3.1.1); glutamate N-acetyltransferase (EC 2.3.1.35). Genes: argJ (DFS55_11040, A0A3B6X845)
  L-glutamate + acetyl-CoA = N-acetyl-L-glutamate + CoA + H(+) [RHEA:24292]
  N(2)-acetyl-L-ornithine + L-glutamate = N-acetyl-L-glutamate + L-ornithine [RHEA:15349]
Step 2 of 4: acetylglutamate kinase (EC 2.7.2.8). Genes: argB (DFS55_11045, A0A2U2E5I1)
  N-acetyl-L-glutamate + ATP = N-acetyl-L-glutamyl 5-phosphate + ADP [RHEA:14629]
Step 3 of 4: N-acetyl-gamma-glutamyl-phosphate reductase (EC 1.2.1.38). Genes: argC (DFS55_11035, A0A3B6X8W1)
  N-acetyl-L-glutamate 5-semialdehyde + phosphate + NADP(+) = N-acetyl-L-glutamyl 5-phosphate + NADPH + H(+) [RHEA:21588]
Step 4 of 4: acetylornithine transaminase (EC 2.6.1.11). Genes: argD (DFS55_11050, A0A2U2E5V7)
  N(2)-acetyl-L-ornithine + 2-oxoglutarate = N-acetyl-L-glutamate 5-semialdehyde + L-glutamate [RHEA:18049]

Sub-pathway: carbamoyl phosphate from bicarbonate
Step 1 of 1: carbamoyl-phosphate synthase (glutamine-hydrolyzing) (EC 6.3.5.5). Genes: carA (DFS55_09675, A0A2U2E4K6)
  hydrogencarbonate + L-glutamine + 2 ATP + H2O = carbamoyl phosphate + L-glutamate + 2 ADP + phosphate + 2 H(+) [RHEA:18633]
  L-glutamine + H2O = L-glutamate + NH4(+) [RHEA:15889]
Step 1 of 1: carbamoyl-phosphate synthase (glutamine-hydrolyzing) (EC 6.3.5.5); carbamoyl-phosphate synthase (ammonia) (EC 6.3.4.16). Genes: carB (DFS55_09680, A0A2U2E4L8)
  hydrogencarbonate + L-glutamine + 2 ATP + H2O = carbamoyl phosphate + L-glutamate + 2 ADP + phosphate + 2 H(+) [RHEA:18633]
  hydrogencarbonate + NH4(+) + 2 ATP = carbamoyl phosphate + 2 ADP + phosphate + 2 H(+) [RHEA:18029]

Sub-pathway: L-arginine from L-ornithine and carbamoyl phosphate
Step 2 of 3: argininosuccinate synthase (EC 6.3.4.5). Genes: argG (DFS55_11065, A0A2A3LE79)
  L-citrulline + L-aspartate + ATP = 2-(N(omega)-L-arginino)succinate + AMP + diphosphate + H(+) [RHEA:10932]
Step 3 of 3: argininosuccinate lyase (EC 4.3.2.1). Genes: argH (DFS55_11070, A0A2U2E5I9)
  2-(N(omega)-L-arginino)succinate = fumarate + L-arginine [RHEA:24020]

Not placed at a step:
Other members. Genes: argR (DFS55_11060, A0A2A3LE83)
